# RNA polymerase - Globicephala melas (long-finned pilot whale)
KEGG pathway gmf03020
Organism: Globicephala melas (long-finned pilot whale) (Eukaryotes > Animals > Mammals > Artiodactyla)
Derived from the reference map by orthology, which does not show that the pathway is active here.
Class: Genetic Information Processing > Transcription

[Genes]
  POLR1A (115842490): DNA-directed RNA polymerase I subunit RPA1 [K02999; EC 2.7.7.6]
  POLR1H (115848760): DNA-directed RNA polymerase I subunit RPA12 [K03000]
  POLR1B (115842447): DNA-directed RNA polymerase I subunit RPA2 [K03002; EC 2.7.7.6]
  POLR1F (115853614): DNA-directed RNA polymerase I subunit RPA43 [K03004]
  POLR1E (115867867): DNA-directed RNA polymerase I subunit RPA49 [K03005]
  POLR2A (115855890): DNA-directed RNA polymerase II subunit RPB1 [K03006; EC 2.7.7.6]
  POLR2L (115849524): DNA-directed RNA polymerases I, II, and III subunit RPABC5 [K03007]
  POLR2J (115861340): DNA-directed RNA polymerase II subunit RPB11 [K03008]
  POLR2K (115856601): DNA-directed RNA polymerases I, II, and III subunit RPABC4 [K03009]
  POLR2B (115865671): DNA-directed RNA polymerase II subunit RPB2 [K03010; EC 2.7.7.6]
  POLR2D (115843848): DNA-directed RNA polymerase II subunit RPB4 [K03012]
  POLR2E (115846707): DNA-directed RNA polymerases I, II, and III subunit RPABC1 [K03013]
  POLR2F (115852814): DNA-directed RNA polymerases I, II, and III subunit RPABC2 [K03014]
  POLR2G (115840625): DNA-directed RNA polymerase II subunit RPB7 [K03015]
  POLR2H (115856044): DNA-directed RNA polymerases I, II, and III subunit RPABC3 [K03016]
  POLR3A (115856419): DNA-directed RNA polymerase III subunit RPC1 [K03018; EC 2.7.7.6]
  POLR3K (132593456): DNA-directed RNA polymerase III subunit RPC11 [K03019]
  115866766: DNA-directed RNA polymerases I and III subunit RPAC2 [K03020]
  POLR3B (115852897): DNA-directed RNA polymerase III subunit RPC2 [K03021; EC 2.7.7.6]
  POLR3H (115852740): DNA-directed RNA polymerase III subunit RPC8 [K03022]
  POLR3C (115859862): DNA-directed RNA polymerase III subunit RPC3 [K03023]
  POLR3G (115847560): DNA-directed RNA polymerase III subunit RPC7 [K03024]
  POLR3GL (115859875): DNA-directed RNA polymerase III subunit RPC7 [K03024]
  POLR3F (115861528): DNA-directed RNA polymerase III subunit RPC6 [K03025]
  POLR3D (115840110): DNA-directed RNA polymerase III subunit RPC4 [K03026]
  POLR1C (115860659): DNA-directed RNA polymerases I and III subunit RPAC1 [K03027]
  POLR3E (115861085): DNA-directed RNA polymerase III subunit RPC5 [K14721]
  POLR2M (115864786): DNA-directed RNA polymerase II subunit GRINL1A [K21987]
  CRCP (115861268): DNA-directed RNA polymerase III subunit RPC9 [K25304]
  POLR1G (115862291): DNA-directed RNA polymerase I subunit RPA34 [K25436]
